Protein modification > protein folding
Tarenaya hassleriana, MapMan bin assignment (PLAZA 5.0)

Identifier: 18.13
Parent bin: Protein modification
Child terms with annotated genes: Protein modification > protein folding > protein folding catalyst (Cyclophilin) (24); Protein modification > protein folding > protein folding catalyst (FKBP) (27); Protein modification > protein folding > nascent polypeptide chaperone (TF) (1); Protein modification > protein folding > peptidyl-prolyl isomerase (Parvulin) (4)

Protein modification > protein folding > protein folding catalyst (Cyclophilin) (24):
- THA.LOC104819636
- THA.LOC104814086
- THA.LOC104811050
- THA.LOC104810098
- THA.LOC104813225
- THA.LOC104822756
- THA.LOC104825485
- THA.LOC104802404
- THA.LOC104819638
- THA.LOC104804930
- THA.LOC104807350
- THA.LOC104810713
- THA.LOC104804338
- THA.LOC104819588
- THA.LOC104807794
- THA.LOC104824198
- THA.LOC104799539
- THA.LOC104807083
- THA.LOC104818623
- THA.LOC104807275
- THA.LOC104802113
- THA.LOC104827618
- THA.LOC104818055
- THA.LOC104799753

Protein modification > protein folding > protein folding catalyst (FKBP) (27):
- THA.LOC104808290
- THA.LOC104818449
- THA.LOC104826941
- THA.LOC104816706
- THA.LOC104822480
- THA.LOC104811685
- THA.LOC104822478
- THA.LOC104806536
- THA.LOC104823680
- THA.LOC104813746
- THA.LOC104803948
- THA.LOC104818983
- THA.LOC104800062
- THA.LOC104812697
- THA.LOC104817195
- THA.LOC104801977
- THA.LOC104824864
- THA.LOC104821660
- THA.LOC104812166
- THA.LOC104810039
- THA.LOC104804637
- THA.LOC104799807
- THA.LOC104813923
- THA.LOC104825606
- THA.LOC104811504
- THA.LOC104811511
- THA.LOC104808804

Protein modification > protein folding > nascent polypeptide chaperone (TF) (1):
THA.LOC104817684

Protein modification > protein folding > peptidyl-prolyl isomerase (Parvulin) (4):
THA.LOC104822041, THA.LOC104807488, THA.LOC104811194, THA.LOC104819758
